Complex: Predicted complex CDC48-NPL4-OTU1-SHP1 and others
Organism: Saccharomyces cerevisiae S288C
Complex Portal accession: CPX-27988

Components:
- CDC48 (AAA family ATPase involved in ubiquitin-mediated protein degradation CDC48, UniProt P25694)
- NPL4 (Nuclear protein localization protein 4, UniProt P33755)
- SHP1 (UBX domain-containing protein 1, UniProt P34223)
- OTU1 (Ubiquitin thioesterase OTU1, UniProt P43558)
- UFD1 (Ubiquitin fusion degradation protein 1, UniProt P53044)
- UBX2 (UBX domain-containing protein 2, UniProt Q04228)
- UBX5 (UBX domain-containing protein 5, UniProt Q06682)

Evidence: machine learning method evidence used in automatic assertion (ECO:0008004)